EMBL GEMs Photobacterium sanctipauli A 394: Transport, Outer Membrane Porin (part 2 of 2)
Organism: Photobacterium sanctipauli A 394
211 reactions and 21 genes.
The model file names no subsystems; reactions are grouped by the subsystem or pathway that their identifiers have in BiGG, VMH, KEGG or MetaCyc, so a group may be only a fragment of its pathway.

reaction | equation | compartment | EC | gene rule | PMID
GLYC2Ptex: Glycerol-2-phosphate transport via diffusion (extracellular to periplasm) | Glycerol 2-phosphate [extracellular space] ⇌ Glycerol 2-phosphate [periplasm] | several | - | WP_036817706.1 or WP_036818820.1 or WP_036821556.1 or WP_036822190.1 or WP_036827086.1 or WP_036827291.1 or WP_036827294.1 or WP_036829495.1 or WP_036831573.1 or WP_051901781.1 or WP_051902256.1 | -
GLYC3Ptex: Glycerol-3-phosphate transport via diffusion (extracellular to periplasm) | Glycerol 3-phosphate [extracellular space] ⇌ Glycerol 3-phosphate [periplasm] | several | - | WP_036817706.1 or WP_036818820.1 or WP_036821556.1 or WP_036822190.1 or WP_036827086.1 or WP_036827291.1 or WP_036827294.1 or WP_036829495.1 or WP_036831573.1 or WP_051901781.1 or WP_051902256.1 | -
GLYCAtex: D-glycerate transport via diffusion (extracellular to periplasm) | (R)-Glycerate [extracellular space] ⇌ (R)-Glycerate [periplasm] | several | - | WP_036817706.1 or WP_036818820.1 or WP_036821556.1 or WP_036822190.1 or WP_036827086.1 or WP_036827291.1 or WP_036827294.1 or WP_036829495.1 or WP_036831573.1 or WP_051901781.1 or WP_051902256.1 | -
GLYCLTtex: Glycolate transport via diffusion (extracellular to periplasm) | Glycolate [extracellular space] ⇌ Glycolate [periplasm] | several | - | WP_036817706.1 or WP_036818820.1 or WP_036821556.1 or WP_036822190.1 or WP_036827086.1 or WP_036827291.1 or WP_036827294.1 or WP_036829495.1 or WP_036831573.1 or WP_051901781.1 or WP_051902256.1 | -
GLYCtex: Glycerol transport via diffusion (extracellular to periplasm) | Glycerol [extracellular space] ⇌ Glycerol [periplasm] | several | - | WP_036817706.1 or WP_036818820.1 or WP_036821556.1 or WP_036822190.1 or WP_036822766.1 or WP_036827086.1 or WP_036827291.1 or WP_036827294.1 or WP_036829495.1 or WP_036831573.1 or WP_051901781.1 or WP_051902256.1 or WP_051902497.1 | -
GLYtex: Glycine transport via diffusion (extracellular to periplasm) | Glycine [extracellular space] ⇌ Glycine [periplasm] | several | - | WP_036817706.1 or WP_036818820.1 or WP_036821556.1 or WP_036822190.1 or WP_036827086.1 or WP_036827291.1 or WP_036827294.1 or WP_036829495.1 or WP_036831573.1 or WP_051901781.1 or WP_051902256.1 | -
GMPtex: GMP transport via diffusion (extracellular to periplasm) | GMP [extracellular space] ⇌ GMP [periplasm] | several | - | WP_036817706.1 or WP_036818820.1 or WP_036821556.1 or WP_036822190.1 or WP_036827086.1 or WP_036827291.1 or WP_036827294.1 or WP_036829495.1 or WP_036831573.1 or WP_051901781.1 or WP_051902256.1 | -
GSNtex: Guanosine transport via diffusion (extracellular to periplasm) | Guanosine [extracellular space] ⇌ Guanosine [periplasm] | several | - | WP_036817706.1 or WP_036818820.1 or WP_036821556.1 or WP_036822190.1 or WP_036827086.1 or WP_036827291.1 or WP_036827294.1 or WP_036829495.1 or WP_036831573.1 or WP_051901781.1 or WP_051902256.1 | -
GTHRDtex: Glutathione transport via diffusion (extracellular to periplasm) | Reduced glutathione [extracellular space] ⇌ Reduced glutathione [periplasm] | several | - | WP_036817706.1 or WP_036818820.1 or WP_036821556.1 or WP_036822190.1 or WP_036827086.1 or WP_036827291.1 or WP_036827294.1 or WP_036829495.1 or WP_036831573.1 or WP_051901781.1 or WP_051902256.1 | -
H2O2tex: Hydrogen peroxide transport via diffusion (external) | Hydrogen peroxide [extracellular space] ⇌ Hydrogen peroxide [periplasm] | several | - | WP_036817706.1 or WP_036818820.1 or WP_036821556.1 or WP_036822190.1 or WP_036827086.1 or WP_036827291.1 or WP_036827294.1 or WP_036829495.1 or WP_036831573.1 or WP_051901781.1 or WP_051902256.1 | -
H2Otex: H2O transport via diffusion (extracellular to periplasm) | H2O [extracellular space] ⇌ H2O [periplasm] | several | - | WP_036817706.1 or WP_036818820.1 or WP_036819753.1 or WP_036821556.1 or WP_036822190.1 or WP_036822766.1 or WP_036825620.1 or WP_036827086.1 or WP_036827291.1 or WP_036827294.1 or WP_036829495.1 or WP_036831573.1 or WP_051901781.1 or WP_051902256.1 or WP_051902497.1 or WP_051902524.1 (can also be spontaneous) | -
H2Stex: H2s transport via diffusion (extracellular to periplasm) | Hydrogen sulfide [extracellular space] ⇌ Hydrogen sulfide [periplasm] | several | - | WP_036817706.1 or WP_036818820.1 or WP_036821556.1 or WP_036822190.1 or WP_036827086.1 or WP_036827291.1 or WP_036827294.1 or WP_036829495.1 or WP_036831573.1 or WP_051901781.1 or WP_051902256.1 | -
H2tex: Hydrogen transport via diffusion (extracellular to periplasm) | H2 [extracellular space] ⇌ H2 [periplasm] | several | - | WP_036817706.1 or WP_036818820.1 or WP_036821556.1 or WP_036822190.1 or WP_036822766.1 or WP_036827086.1 or WP_036827291.1 or WP_036827294.1 or WP_036829495.1 or WP_036831573.1 or WP_051901781.1 or WP_051902256.1 or WP_051902497.1 | -
HG2tex: Mercury (Hg+2) transport via diffusion (extracellular to periplasm) | Hg2+ [extracellular space] ⇌ Hg2+ [periplasm] | several | - | WP_036817706.1 or WP_036818820.1 or WP_036821556.1 or WP_036822190.1 or WP_036827086.1 or WP_036827291.1 or WP_036827294.1 or WP_036829495.1 or WP_036831573.1 or WP_051901781.1 or WP_051902256.1 | -
HIStex: L-histidine transport via diffusion (extracellular to periplasm) | L-Histidine [extracellular space] ⇌ L-Histidine [periplasm] | several | - | WP_036817706.1 or WP_036818820.1 or WP_036821556.1 or WP_036822190.1 or WP_036827086.1 or WP_036827291.1 or WP_036827294.1 or WP_036829495.1 or WP_036831573.1 or WP_051901781.1 or WP_051902256.1 | -
HOMtex: L-homoserine transport via diffusion (extracellular to periplasm) | L-Homoserine [extracellular space] ⇌ L-Homoserine [periplasm] | several | - | WP_036817706.1 or WP_036818820.1 or WP_036821556.1 or WP_036822190.1 or WP_036827086.1 or WP_036827291.1 or WP_036827294.1 or WP_036829495.1 or WP_036831573.1 or WP_051901781.1 or WP_051902256.1 | -
Htex: Proton transport via diffusion (extracellular to periplasm) | H+ [extracellular space] ⇌ H+ [periplasm] | several | - | WP_036817706.1 or WP_036818820.1 or WP_036821556.1 or WP_036822190.1 or WP_036822766.1 or WP_036827086.1 or WP_036827291.1 or WP_036827294.1 or WP_036829495.1 or WP_036831573.1 or WP_051901781.1 or WP_051902256.1 or WP_051902497.1 | -
HXAtex: Hexanoate transport via diffusion (extracellular to periplasm) | Hexanoate (n-C6:0) [extracellular space] ⇌ Hexanoate (n-C6:0) [periplasm] | several | - | WP_036817706.1 or WP_036818820.1 or WP_036821556.1 or WP_036822190.1 or WP_036827086.1 or WP_036827291.1 or WP_036827294.1 or WP_036829495.1 or WP_036831573.1 or WP_051901781.1 or WP_051902256.1 | -
HYXNtex: Hypoxanthine transport via diffusion (extracellular to periplasm) | Hypoxanthine [extracellular space] ⇌ Hypoxanthine [periplasm] | several | - | WP_036817706.1 or WP_036818820.1 or WP_036821556.1 or WP_036822190.1 or WP_036822766.1 or WP_036827086.1 or WP_036827291.1 or WP_036827294.1 or WP_036829495.1 or WP_036831573.1 or WP_051901781.1 or WP_051902256.1 or WP_051902497.1 | -
ICITtex: Citrate transport via diffusion extracellular to periplasm | Isocitrate [extracellular space] ⇌ Isocitrate [periplasm] | several | - | WP_036817706.1 or WP_036821556.1 or WP_036822938.1 or WP_036827086.1 or WP_036827291.1 or WP_036827294.1 or WP_036829495.1 or WP_051901781.1 or WP_051902256.1 | -
IDONtex: L-idonate transport via diffusion (extracellular to periplasm) | L-Idonate [extracellular space] ⇌ L-Idonate [periplasm] | several | - | WP_036817706.1 or WP_036818820.1 or WP_036821556.1 or WP_036822190.1 or WP_036827086.1 or WP_036827291.1 or WP_036827294.1 or WP_036829495.1 or WP_036831573.1 or WP_051901781.1 or WP_051902256.1 | -
ILEtex: L-isoleucine transport via diffusion (extracellular to periplasm) | L-Isoleucine [extracellular space] ⇌ L-Isoleucine [periplasm] | several | - | WP_036817706.1 or WP_036818820.1 or WP_036821556.1 or WP_036822190.1 or WP_036822766.1 or WP_036827086.1 or WP_036827291.1 or WP_036827294.1 or WP_036829495.1 or WP_036831573.1 or WP_051901781.1 or WP_051902256.1 or WP_051902497.1 | -
IMPtex: IMP transport via diffusion (extracellular to periplasm) | IMP [extracellular space] ⇌ IMP [periplasm] | several | - | WP_036817706.1 or WP_036818820.1 or WP_036821556.1 or WP_036822190.1 or WP_036827086.1 or WP_036827291.1 or WP_036827294.1 or WP_036829495.1 or WP_036831573.1 or WP_051901781.1 or WP_051902256.1 | -
INDOLEtex: Indole transport via diffusion (extracellular to periplasm) | Indole [extracellular space] ⇌ Indole [periplasm] | several | - | WP_036817706.1 or WP_036818820.1 or WP_036821556.1 or WP_036822190.1 or WP_036827086.1 or WP_036827291.1 or WP_036827294.1 or WP_036829495.1 or WP_036831573.1 or WP_051901781.1 or WP_051902256.1 | -
INSTtex: Inositol transport via diffusion (extracellular to periplasm) | Myo-Inositol [extracellular space] ⇌ Myo-Inositol [periplasm] | several | - | WP_036817706.1 or WP_036818820.1 or WP_036821556.1 or WP_036822190.1 or WP_036827086.1 or WP_036827291.1 or WP_036827294.1 or WP_036829495.1 or WP_036831573.1 or WP_051901781.1 or WP_051902256.1 | -
Ktex: Potassium transport via diffusion (extracellular to periplasm) | Potassium [extracellular space] ⇌ Potassium [periplasm] | several | - | WP_036817706.1 or WP_036818820.1 or WP_036821556.1 or WP_036822190.1 or WP_036822766.1 or WP_036827086.1 or WP_036827291.1 or WP_036827294.1 or WP_036829495.1 or WP_036831573.1 or WP_051901781.1 or WP_051902256.1 or WP_051902497.1 | -
LALADGLUtex: L-alanyl-D-glutamate transport via diffusion (extracellular to periplasm) | L-alanine-D-glutamate [extracellular space] ⇌ L-alanine-D-glutamate [periplasm] | several | - | WP_036817706.1 or WP_036818820.1 or WP_036821556.1 or WP_036827086.1 or WP_036827291.1 or WP_036827294.1 or WP_036829495.1 or WP_051901781.1 or WP_051902256.1 | -
LALALGLUtex: L-alanyl-L-glutamate transport via diffusion (extracellular to periplasm) | L-alanine-L-glutamate [extracellular space] ⇌ L-alanine-L-glutamate [periplasm] | several | - | WP_036817706.1 or WP_036818820.1 or WP_036821556.1 or WP_036827086.1 or WP_036827291.1 or WP_036827294.1 or WP_036829495.1 or WP_051901781.1 or WP_051902256.1 | -
LCTStex: Lactose transport via diffusion (extracellular to periplasm) | Lactose [extracellular space] ⇌ Lactose [periplasm] | several | - | WP_036817706.1 or WP_036818820.1 or WP_036821556.1 or WP_036822190.1 or WP_036827086.1 or WP_036827291.1 or WP_036827294.1 or WP_036829495.1 or WP_036831573.1 or WP_051901781.1 or WP_051902256.1 | -
LEUtex: L-leucine transport via diffusion (extracellular to periplasm) | L-Leucine [extracellular space] ⇌ L-Leucine [periplasm] | several | - | WP_036817706.1 or WP_036818820.1 or WP_036821556.1 or WP_036822190.1 or WP_036822766.1 or WP_036827086.1 or WP_036827291.1 or WP_036827294.1 or WP_036829495.1 or WP_036831573.1 or WP_051901781.1 or WP_051902256.1 or WP_051902497.1 | -
LIPOtex: Lipoate transport via diffusion (extracellular to periplasm) | Lipoate [extracellular space] ⇌ Lipoate [periplasm] | several | - | WP_036817706.1 or WP_036818820.1 or WP_036821556.1 or WP_036827086.1 or WP_036827291.1 or WP_036827294.1 or WP_036829495.1 or WP_051901781.1 or WP_051902256.1 | -
LYStex: L-lysine transport via diffusion (extracellular to periplasm) | L-Lysine [extracellular space] ⇌ L-Lysine [periplasm] | several | - | WP_036817706.1 or WP_036818820.1 or WP_036821556.1 or WP_036822190.1 or WP_036822766.1 or WP_036827086.1 or WP_036827291.1 or WP_036827294.1 or WP_036829495.1 or WP_036831573.1 or WP_051901781.1 or WP_051902256.1 or WP_051902497.1 | -
MALtex: Malate transport via diffusion (extracellular to periplasm) | L-Malate [extracellular space] ⇌ L-Malate [periplasm] | several | - | WP_036817706.1 or WP_036818820.1 or WP_036821556.1 or WP_036822190.1 or WP_036827086.1 or WP_036827291.1 or WP_036827294.1 or WP_036829495.1 or WP_036831573.1 or WP_051901781.1 or WP_051902256.1 | -
MANGLYCtex: 2-O-alpha-mannosyl-D-glycerate transport via diffusion (extracellular to periplasm) | 2(alpha-D-Mannosyl)-D-glycerate [extracellular space] ⇌ 2(alpha-D-Mannosyl)-D-glycerate [periplasm] | several | - | WP_036817706.1 or WP_036818820.1 or WP_036821556.1 or WP_036822190.1 or WP_036827086.1 or WP_036827291.1 or WP_036827294.1 or WP_036829495.1 or WP_036831573.1 or WP_051901781.1 or WP_051902256.1 | -
MELIBtex: Melibiose transport via diffusion (extracellular to periplasm) | Melibiose [extracellular space] ⇌ Melibiose [periplasm] | several | - | WP_036817706.1 or WP_036818820.1 or WP_036821556.1 or WP_036822190.1 or WP_036827086.1 or WP_036827291.1 or WP_036827294.1 or WP_036829495.1 or WP_036831573.1 or WP_051901781.1 or WP_051902256.1 | -
MEOHtex: Methanol transport via diffusion (extracellular to periplasm) | Methanol [extracellular space] ⇌ Methanol [periplasm] | several | - | WP_036817706.1 or WP_036818820.1 or WP_036821556.1 or WP_036822766.1 or WP_036827086.1 or WP_036827291.1 or WP_036827294.1 or WP_036829495.1 or WP_051901781.1 or WP_051902256.1 or WP_051902497.1 | -
METtex: L-methionine transport via diffusion (extracellular to periplasm) | L-Methionine [extracellular space] ⇌ L-Methionine [periplasm] | several | - | WP_036817706.1 or WP_036818820.1 or WP_036821556.1 or WP_036822190.1 or WP_036827086.1 or WP_036827291.1 or WP_036827294.1 or WP_036829495.1 or WP_036831573.1 or WP_051901781.1 or WP_051902256.1 | -
MG2tex: Magnesium (Mg+2) transport via diffusion (extracellular to periplasm) | Magnesium [extracellular space] ⇌ Magnesium [periplasm] | several | - | WP_036817706.1 or WP_036818820.1 or WP_036821556.1 or WP_036822190.1 or WP_036822766.1 or WP_036827086.1 or WP_036827291.1 or WP_036827294.1 or WP_036829495.1 or WP_036831573.1 or WP_051901781.1 or WP_051902256.1 or WP_051902497.1 | -
MINCYCtex: Minocycline transport via diffusion (extracellular to periplasm) | Minocycline [extracellular space] ⇌ Minocycline [periplasm] | several | - | WP_036817706.1 or WP_036818820.1 or WP_036821556.1 or WP_036827086.1 or WP_036827291.1 or WP_036827294.1 or WP_036829495.1 or WP_051901781.1 or WP_051902256.1 | -
MNLtex: Mannitol transport via diffusion (extracellular to periplasm) | D-Mannitol [extracellular space] ⇌ D-Mannitol [periplasm] | several | - | WP_036817706.1 or WP_036818820.1 or WP_036821556.1 or WP_036822190.1 or WP_036827086.1 or WP_036827291.1 or WP_036827294.1 or WP_036829495.1 or WP_036831573.1 or WP_051901781.1 or WP_051902256.1 | -
MNtex: Manganese (Mn+2) transport via diffusion (extracellular to periplasm) | Mn2+ [extracellular space] ⇌ Mn2+ [periplasm] | several | - | WP_036817706.1 or WP_036818820.1 or WP_036821556.1 or WP_036822190.1 or WP_036822766.1 or WP_036827086.1 or WP_036827291.1 or WP_036827294.1 or WP_036829495.1 or WP_036831573.1 or WP_051901781.1 or WP_051902256.1 or WP_051902497.1 | -
MOBDtex: Molybdate transport via diffusion (extracellular to periplasm) | Molybdate [extracellular space] ⇌ Molybdate [periplasm] | several | - | WP_036817706.1 or WP_036818820.1 or WP_036821556.1 or WP_036822190.1 or WP_036822766.1 or WP_036827086.1 or WP_036827291.1 or WP_036827294.1 or WP_036829495.1 or WP_036831573.1 or WP_051901781.1 or WP_051902256.1 or WP_051902497.1 | -
N2Otex: Nitrious oxide transport via diffusion (extracellular to periplasm) | Nitrous oxide [extracellular space] ⇌ Nitrous oxide [periplasm] | several | - | WP_036817706.1 or WP_036818820.1 or WP_036821556.1 or WP_036822190.1 or WP_036827086.1 or WP_036827291.1 or WP_036827294.1 or WP_036829495.1 or WP_036831573.1 or WP_051901781.1 or WP_051902256.1 | -
NACtex: Nicotinic acid transport via diffusion (extracellular to periplasm) | Nicotinate [extracellular space] ⇌ Nicotinate [periplasm] | several | - | WP_036817706.1 or WP_036818820.1 or WP_036821556.1 or WP_036822190.1 or WP_036827086.1 or WP_036827291.1 or WP_036827294.1 or WP_036829495.1 or WP_036831573.1 or WP_051901781.1 or WP_051902256.1 | -
NAtex: Sodium transport via diffusion (extracellular to periplasm) | Sodium [extracellular space] ⇌ Sodium [periplasm] | several | - | WP_036817706.1 or WP_036818820.1 or WP_036821556.1 or WP_036822190.1 or WP_036822766.1 or WP_036827086.1 or WP_036827291.1 or WP_036827294.1 or WP_036829495.1 or WP_036831573.1 or WP_051901781.1 or WP_051902256.1 or WP_051902497.1 | -
NH4tex: Ammonia transport via diffusion (extracellular to periplasm) | Ammonium [extracellular space] ⇌ Ammonium [periplasm] | several | - | WP_036817706.1 or WP_036818820.1 or WP_036821556.1 or WP_036822190.1 or WP_036822766.1 or WP_036827086.1 or WP_036827291.1 or WP_036827294.1 or WP_036829495.1 or WP_036831573.1 or WP_051901781.1 or WP_051902256.1 or WP_051902497.1 (can also be spontaneous) | -
NI2tex: Nickel transport via diffusion (extracellular to periplasm) | Nickel [extracellular space] ⇌ Nickel [periplasm] | several | - | WP_036817706.1 or WP_036818820.1 or WP_036821556.1 or WP_036822190.1 or WP_036822766.1 or WP_036827086.1 or WP_036827291.1 or WP_036827294.1 or WP_036829495.1 or WP_036831573.1 or WP_051901781.1 or WP_051902256.1 or WP_051902497.1 | -
NMNtex: NMN transport via diffusion (extracellular to periplasm) | NMN [extracellular space] ⇌ NMN [periplasm] | several | - | WP_036817706.1 or WP_036818820.1 or WP_036821556.1 or WP_036822190.1 or WP_036827086.1 or WP_036827291.1 or WP_036827294.1 or WP_036829495.1 or WP_036831573.1 or WP_051901781.1 or WP_051902256.1 | -
NO2tex: Nitrite transport via diffusion (extracellular to periplasm) | Nitrite [extracellular space] ⇌ Nitrite [periplasm] | several | - | WP_036817706.1 or WP_036818820.1 or WP_036821556.1 or WP_036822190.1 or WP_036822766.1 or WP_036827086.1 or WP_036827291.1 or WP_036827294.1 or WP_036829495.1 or WP_036831573.1 or WP_051901781.1 or WP_051902256.1 or WP_051902497.1 | -
NO3tex: Nitrate transport via diffusion (extracellular to periplasm) | Nitrate [extracellular space] ⇌ Nitrate [periplasm] | several | - | WP_036817706.1 or WP_036818820.1 or WP_036821556.1 or WP_036822190.1 or WP_036822766.1 or WP_036827086.1 or WP_036827291.1 or WP_036827294.1 or WP_036829495.1 or WP_036831573.1 or WP_051901781.1 or WP_051902256.1 or WP_051902497.1 | -
NOtex: Nitric oxide transport via diffusion (extracellular to periplasm) | Nitric oxide [extracellular space] ⇌ Nitric oxide [periplasm] | several | - | WP_036817706.1 or WP_036818820.1 or WP_036821556.1 or WP_036822190.1 or WP_036827086.1 or WP_036827291.1 or WP_036827294.1 or WP_036829495.1 or WP_036831573.1 or WP_051901781.1 or WP_051902256.1 | -
O2tex: Oxygen transport via diffusion (extracellular to periplasm) | O2 [extracellular space] ⇌ O2 [periplasm] | several | - | WP_036817706.1 or WP_036818820.1 or WP_036821556.1 or WP_036822190.1 or WP_036827086.1 or WP_036827291.1 or WP_036827294.1 or WP_036829495.1 or WP_036831573.1 or WP_051901781.1 or WP_051902256.1 | -
OAAtex: Oxaloacetate transport via diffusion extracellular to periplasm | Oxaloacetate [extracellular space] ⇌ Oxaloacetate [periplasm] | several | 5.3.2.2 | WP_036817706.1 or WP_036821556.1 or WP_036822938.1 or WP_036827086.1 or WP_036827291.1 or WP_036827294.1 or WP_036829495.1 or WP_051901781.1 or WP_051902256.1 | -
OCTAtex: Octanoate transport via diffusion (extracellular to periplasm) | Octanoate (n-C8:0) [extracellular space] ⇌ Octanoate (n-C8:0) [periplasm] | several | - | WP_036817706.1 or WP_036818820.1 or WP_036821556.1 or WP_036822190.1 or WP_036827086.1 or WP_036827291.1 or WP_036827294.1 or WP_036829495.1 or WP_036831573.1 or WP_051901781.1 or WP_051902256.1 | -
ORNtex: Ornithine transport via diffusion (extracellular to periplasm) | Ornithine [extracellular space] ⇌ Ornithine [periplasm] | several | - | WP_036817706.1 or WP_036818820.1 or WP_036821556.1 or WP_036822190.1 or WP_036827086.1 or WP_036827291.1 or WP_036827294.1 or WP_036829495.1 or WP_036831573.1 or WP_051901781.1 or WP_051902256.1 | -
PACALDtex: Phenethylacetaldehyde transport via diffusion (extracellular to periplasm) | Phenylacetaldehyde [extracellular space] ⇌ Phenylacetaldehyde [periplasm] | several | - | WP_036817706.1 or WP_036818820.1 or WP_036821556.1 or WP_036822190.1 or WP_036827086.1 or WP_036827291.1 or WP_036827294.1 or WP_036829495.1 or WP_036831573.1 or WP_051901781.1 or WP_051902256.1 | -
PHEtex: L-phenylalanine transport via diffusion (extracellular to periplasm) | L-Phenylalanine [extracellular space] ⇌ L-Phenylalanine [periplasm] | several | - | WP_036817706.1 or WP_036818820.1 or WP_036821556.1 or WP_036822190.1 or WP_036827086.1 or WP_036827291.1 or WP_036827294.1 or WP_036829495.1 or WP_036831573.1 or WP_051901781.1 or WP_051902256.1 | -
PItex: Phosphate transport via diffusion (extracellular to periplasm) | Phosphate [extracellular space] ⇌ Phosphate [periplasm] | several | - | WP_036817706.1 or WP_036818820.1 or WP_036821556.1 or WP_036822190.1 or WP_036822766.1 or WP_036827086.1 or WP_036827291.1 or WP_036827294.1 or WP_036829495.1 or WP_036831573.1 or WP_051901781.1 or WP_051902256.1 or WP_051902497.1 | -
PNTOtex: Pantothenate transport via diffusion (extracellular to periplasm) | (R)-Pantothenate [extracellular space] ⇌ (R)-Pantothenate [periplasm] | several | - | WP_036817706.1 or WP_036818820.1 or WP_036821556.1 or WP_036822190.1 or WP_036827086.1 or WP_036827291.1 or WP_036827294.1 or WP_036829495.1 or WP_036831573.1 or WP_051901781.1 or WP_051902256.1 | -
PPALtex: Propanal transport via diffusion (extracellular to periplasm) | Propanal [extracellular space] ⇌ Propanal [periplasm] | several | - | WP_036817706.1 or WP_036818820.1 or WP_036821556.1 or WP_036822190.1 or WP_036827086.1 or WP_036827291.1 or WP_036827294.1 or WP_036829495.1 or WP_036831573.1 or WP_051901781.1 or WP_051902256.1 | -
PPAtex: Propionate transport via diffusion | Propionate (n-C3:0) [extracellular space] ⇌ Propionate (n-C3:0) [periplasm] | several | - | WP_036817706.1 or WP_036818820.1 or WP_036821556.1 or WP_036822190.1 or WP_036822766.1 or WP_036827086.1 or WP_036827291.1 or WP_036827294.1 or WP_036829495.1 or WP_036831573.1 or WP_051901781.1 or WP_051902256.1 or WP_051902497.1 | -
PPPNtex: 3-phenylpropionate transport via diffusion (extracellular to periplasm) | Phenylpropanoate [extracellular space] ⇌ Phenylpropanoate [periplasm] | several | - | WP_036817706.1 or WP_036818820.1 or WP_036821556.1 or WP_036822190.1 or WP_036827086.1 or WP_036827291.1 or WP_036827294.1 or WP_036829495.1 or WP_036831573.1 or WP_051901781.1 or WP_051902256.1 | -
PROGLYtex: L-Prolinylglycine transport via diffusion (extracellular to periplasm) | L-Prolinylglycine [extracellular space] ⇌ L-Prolinylglycine [periplasm] | several | - | WP_036817706.1 or WP_036818820.1 or WP_036821556.1 or WP_036822190.1 or WP_036827086.1 or WP_036827291.1 or WP_036827294.1 or WP_036829495.1 or WP_036831573.1 or WP_051901781.1 or WP_051902256.1 | -
PROtex: L-proline transport via diffusion (extracellular to periplasm) | L-Proline [extracellular space] ⇌ L-Proline [periplasm] | several | - | WP_036817706.1 or WP_036818820.1 or WP_036821556.1 or WP_036822190.1 or WP_036827086.1 or WP_036827291.1 or WP_036827294.1 or WP_036829495.1 or WP_036831573.1 or WP_051901781.1 or WP_051902256.1 | -
PTRCtex: Putrescine transport via diffusion (extracellular to periplasm) | Putrescine [extracellular space] ⇌ Putrescine [periplasm] | several | - | WP_036817706.1 or WP_036818820.1 or WP_036821556.1 or WP_036822190.1 or WP_036827086.1 or WP_036827291.1 or WP_036827294.1 or WP_036829495.1 or WP_036831573.1 or WP_051901781.1 or WP_051902256.1 | -
PYDAMtex: Pyridoxamine transport via diffusion (extracellular) | Pyridoxamine [extracellular space] ⇌ Pyridoxamine [periplasm] | several | - | WP_036817706.1 or WP_036818820.1 or WP_036821556.1 or WP_036827086.1 or WP_036827291.1 or WP_036827294.1 or WP_036829495.1 or WP_051901781.1 or WP_051902256.1 | -
PYRtex: Pyruvate transport via diffusion (extracellular to periplasm) | Pyruvate [extracellular space] ⇌ Pyruvate [periplasm] | several | - | WP_036817706.1 or WP_036818820.1 or WP_036821556.1 or WP_036822190.1 or WP_036822766.1 or WP_036827086.1 or WP_036827291.1 or WP_036827294.1 or WP_036829495.1 or WP_036831573.1 or WP_051901781.1 or WP_051902256.1 or WP_051902497.1 | -
QUIN2tex: Quinate transport via diffusion (extracellular to periplasm) | Quinate [extracellular space] ⇌ Quinate [periplasm] | several | - | WP_036817706.1 or WP_036818820.1 or WP_036821556.1 or WP_036827086.1 or WP_036827291.1 or WP_036827294.1 or WP_036829495.1 or WP_051901781.1 or WP_051902256.1 | -
RAFFtex: Raffinose transport transport via diffusion extracellular to periplasm | Raffinose [extracellular space] ⇌ Raffinose [periplasm] | several | - | WP_036817284.1 or WP_036817706.1 or WP_036818820.1 or WP_036821556.1 or WP_036822938.1 or WP_036827086.1 or WP_036827291.1 or WP_036827294.1 or WP_036829495.1 or WP_051901781.1 or WP_051902256.1 | -
RIBtex: Ribose transport via diffusion (extracellular to periplasm) | D-Ribose [extracellular space] ⇌ D-Ribose [periplasm] | several | - | WP_036817706.1 or WP_036818820.1 or WP_036821556.1 or WP_036822190.1 or WP_036827086.1 or WP_036827291.1 or WP_036827294.1 or WP_036829495.1 or WP_036831573.1 or WP_051901781.1 or WP_051902256.1 | -
SALCNtex: Salicin transport transport via diffusion extracellular to periplasm | Salicin [extracellular space] ⇌ Salicin [periplasm] | several | - | WP_036817284.1 or WP_036817706.1 or WP_036818820.1 or WP_036821556.1 or WP_036822938.1 or WP_036827086.1 or WP_036827291.1 or WP_036827294.1 or WP_036829495.1 or WP_051901781.1 or WP_051902256.1 | -
SERtex: L-serine transport via diffusion (extracellular to periplasm) | L-Serine [extracellular space] ⇌ L-Serine [periplasm] | several | - | WP_036817706.1 or WP_036818820.1 or WP_036821556.1 or WP_036822190.1 or WP_036827086.1 or WP_036827291.1 or WP_036827294.1 or WP_036829495.1 or WP_036831573.1 or WP_051901781.1 or WP_051902256.1 | -
SO3tex: Sulfite transport via diffusion (extracellular to periplasm) | Sulfite [extracellular space] ⇌ Sulfite [periplasm] | several | - | WP_036817706.1 or WP_036818820.1 or WP_036821556.1 or WP_036822190.1 or WP_036822766.1 or WP_036827086.1 or WP_036827291.1 or WP_036827294.1 or WP_036829495.1 or WP_036831573.1 or WP_051901781.1 or WP_051902256.1 or WP_051902497.1 | -
SO4tex: Sulfate transport via diffusion (extracellular to periplasm) | Sulfate [extracellular space] ⇌ Sulfate [periplasm] | several | - | WP_036817706.1 or WP_036818820.1 or WP_036821556.1 or WP_036822190.1 or WP_036822766.1 or WP_036827086.1 or WP_036827291.1 or WP_036827294.1 or WP_036829495.1 or WP_036831573.1 or WP_051901781.1 or WP_051902256.1 or WP_051902497.1 | -
SPMDtex: Spermidine transport via diffusion (extracellular to periplasm) | Spermidine [extracellular space] ⇌ Spermidine [periplasm] | several | - | WP_036817706.1 or WP_036818820.1 or WP_036821556.1 or WP_036822190.1 or WP_036827086.1 or WP_036827291.1 or WP_036827294.1 or WP_036829495.1 or WP_036831573.1 or WP_051901781.1 or WP_051902256.1 | -
SUCCtex: Succinate transport via diffusion (extracellular to periplasm) | Succinate [extracellular space] ⇌ Succinate [periplasm] | several | - | WP_036817706.1 or WP_036818820.1 or WP_036821556.1 or WP_036822190.1 or WP_036827086.1 or WP_036827291.1 or WP_036827294.1 or WP_036829495.1 or WP_036831573.1 or WP_051901781.1 or WP_051902256.1 | -
SUCRtex: Sucrose transport transport via diffusion (extracellular to periplasm) | Sucrose [extracellular space] ⇌ Sucrose [periplasm] | several | - | WP_036817706.1 or WP_036818820.1 or WP_036821556.1 or WP_036827086.1 or WP_036827291.1 or WP_036827294.1 or WP_036829495.1 or WP_051901781.1 or WP_051902256.1 | -
SUCtpp: Sucrose transport via permease | Sucrose [periplasm] → Sucrose [cytosol] | several | - | WP_036824163.1 | -
TARTRDtex: D-tartrate transport via diffusion (extracellular to periplasm) | D-tartrate [extracellular space] ⇌ D-tartrate [periplasm] | several | - | WP_036817706.1 or WP_036818820.1 or WP_036821556.1 or WP_036827086.1 or WP_036827291.1 or WP_036827294.1 or WP_036829495.1 or WP_051901781.1 or WP_051902256.1 | -
TCYNTtex: Thiocyanate transport via diffusion (extracellular to periplasm) | Thiocyanate [extracellular space] ⇌ Thiocyanate [periplasm] | several | - | WP_036817706.1 or WP_036818820.1 or WP_036821556.1 or WP_036822190.1 or WP_036827086.1 or WP_036827291.1 or WP_036827294.1 or WP_036829495.1 or WP_036831573.1 or WP_051901781.1 or WP_051902256.1 | -
TETtex: Tetrathionate transport via diffusion extracellular to periplasm | Tetrathionate [extracellular space] ⇌ Tetrathionate [periplasm] | several | - | WP_036817706.1 or WP_036821556.1 or WP_036822938.1 or WP_036827086.1 or WP_036827291.1 or WP_036827294.1 or WP_036829495.1 or WP_051901781.1 or WP_051902256.1 | -
THMDtex: Thymidine transport via diffusion (extracellular to periplasm) | Thymidine [extracellular space] ⇌ Thymidine [periplasm] | several | - | WP_036817706.1 or WP_036818820.1 or WP_036821556.1 or WP_036822190.1 or WP_036827086.1 or WP_036827291.1 or WP_036827294.1 or WP_036829495.1 or WP_036831573.1 or WP_051901781.1 or WP_051902256.1 | -
THMtex: Thiamine transport via diffusion (extracellular to periplasm) | Thiamin [extracellular space] ⇌ Thiamin [periplasm] | several | - | WP_036817706.1 or WP_036818820.1 or WP_036821556.1 or WP_036822190.1 or WP_036827086.1 or WP_036827291.1 or WP_036827294.1 or WP_036829495.1 or WP_036831573.1 or WP_051901781.1 or WP_051902256.1 | -
THRtex: L-threonine transport via diffusion (extracellular to periplasm) | L-Threonine [extracellular space] ⇌ L-Threonine [periplasm] | several | - | WP_036817706.1 or WP_036818820.1 or WP_036821556.1 or WP_036822190.1 or WP_036827086.1 or WP_036827291.1 or WP_036827294.1 or WP_036829495.1 or WP_036831573.1 or WP_051901781.1 or WP_051902256.1 | -
TMAOtex: Trimethylamine N-oxide transport via diffusion (extracellular to periplasm) | Trimethylamine N-oxide [extracellular space] ⇌ Trimethylamine N-oxide [periplasm] | several | - | WP_036817706.1 or WP_036818820.1 or WP_036821556.1 or WP_036822190.1 or WP_036827086.1 or WP_036827291.1 or WP_036827294.1 or WP_036829495.1 or WP_036831573.1 or WP_051901781.1 or WP_051902256.1 | -
TMAtex: Trimethylamine transport via diffusion (extracellular to periplasm) | Trimethylamine [extracellular space] ⇌ Trimethylamine [periplasm] | several | - | WP_036817706.1 or WP_036818820.1 or WP_036821556.1 or WP_036822190.1 or WP_036827086.1 or WP_036827291.1 or WP_036827294.1 or WP_036829495.1 or WP_036831573.1 or WP_051901781.1 or WP_051902256.1 | -
TREtex: Trehalose transport via diffusion (extracellular to periplasm) | Trehalose [extracellular space] ⇌ Trehalose [periplasm] | several | - | WP_036817706.1 or WP_036818820.1 or WP_036821556.1 or WP_036822190.1 or WP_036827086.1 or WP_036827291.1 or WP_036827294.1 or WP_036829495.1 or WP_036831573.1 or WP_051901781.1 or WP_051902256.1 | -
TRPtex: L-tryptophan transport via diffusion (extracellular to periplasm) | L-Tryptophan [extracellular space] ⇌ L-Tryptophan [periplasm] | several | - | WP_036817706.1 or WP_036818820.1 or WP_036821556.1 or WP_036822190.1 or WP_036827086.1 or WP_036827291.1 or WP_036827294.1 or WP_036829495.1 or WP_036831573.1 or WP_051901781.1 or WP_051902256.1 | -
TSULtex: Thiosulfate transport via diffusion (extracellular to periplasm) | Thiosulfate [extracellular space] ⇌ Thiosulfate [periplasm] | several | - | WP_036817706.1 or WP_036818820.1 or WP_036821556.1 or WP_036822190.1 or WP_036822766.1 or WP_036827086.1 or WP_036827291.1 or WP_036827294.1 or WP_036829495.1 or WP_036831573.1 or WP_051901781.1 or WP_051902256.1 or WP_051902497.1 | -
TTRCYCtex: Tetracycline transport via diffusion (extracellular to periplasm) | Tetracycline [extracellular space] ⇌ Tetracycline [periplasm] | several | - | WP_036817706.1 or WP_036818820.1 or WP_036821556.1 or WP_036827086.1 or WP_036827291.1 or WP_036827294.1 or WP_036829495.1 or WP_051901781.1 or WP_051902256.1 | -
TYMtex: Tyramine transport via diffusion (extracellular to periplasm) | Tyramine [extracellular space] ⇌ Tyramine [periplasm] | several | - | WP_036817706.1 or WP_036818820.1 or WP_036821556.1 or WP_036822190.1 or WP_036827086.1 or WP_036827291.1 or WP_036827294.1 or WP_036829495.1 or WP_036831573.1 or WP_051901781.1 or WP_051902256.1 | -
TYRtex: L-tyrosine transport via diffusion (extracellular to periplasm) | L-Tyrosine [extracellular space] ⇌ L-Tyrosine [periplasm] | several | - | WP_036817706.1 or WP_036818820.1 or WP_036821556.1 or WP_036822190.1 or WP_036827086.1 or WP_036827291.1 or WP_036827294.1 or WP_036829495.1 or WP_036831573.1 or WP_051901781.1 or WP_051902256.1 | -
UACGAMtex: UDP-N-acetyl-D-glucosamine transport via diffusion (extracellular to periplasm) | UDP-N-acetyl-D-glucosamine [extracellular space] ⇌ UDP-N-acetyl-D-glucosamine [periplasm] | several | - | WP_036817706.1 or WP_036818820.1 or WP_036821556.1 or WP_036822190.1 or WP_036827086.1 or WP_036827291.1 or WP_036827294.1 or WP_036829495.1 or WP_036831573.1 or WP_051901781.1 or WP_051902256.1 | -
UDPACGALtex: UDP-N-acetyl-D-galactosamine transport via diffusion (extracellular to periplasm) | UDP-N-acetyl-D-galactosamine [extracellular space] ⇌ UDP-N-acetyl-D-galactosamine [periplasm] | several | - | WP_036817706.1 or WP_036818820.1 or WP_036821556.1 or WP_036822190.1 or WP_036827086.1 or WP_036827291.1 or WP_036827294.1 or WP_036829495.1 or WP_036831573.1 or WP_051901781.1 or WP_051902256.1 | -
UDPGALtex: UDPgalactose transport via diffusion (extracellular to periplasm) | UDPgalactose [extracellular space] ⇌ UDPgalactose [periplasm] | several | - | WP_036817706.1 or WP_036818820.1 or WP_036821556.1 or WP_036822190.1 or WP_036827086.1 or WP_036827291.1 or WP_036827294.1 or WP_036829495.1 or WP_036831573.1 or WP_051901781.1 or WP_051902256.1 | -
UDPGLCURtex: UDP-D-glucuronate transport via diffusion (extracellular to periplasm) | UDP-D-glucuronate [extracellular space] ⇌ UDP-D-glucuronate [periplasm] | several | - | WP_036817706.1 or WP_036818820.1 or WP_036821556.1 or WP_036822190.1 or WP_036827086.1 or WP_036827291.1 or WP_036827294.1 or WP_036829495.1 or WP_036831573.1 or WP_051901781.1 or WP_051902256.1 | -
UDPGtex: UDPglucose transport via diffusion (extracellular to periplasm) | UDPglucose [extracellular space] ⇌ UDPglucose [periplasm] | several | - | WP_036817706.1 or WP_036818820.1 or WP_036821556.1 or WP_036822190.1 or WP_036827086.1 or WP_036827291.1 or WP_036827294.1 or WP_036829495.1 or WP_036831573.1 or WP_051901781.1 or WP_051902256.1 | -
UMPtex: UMP transport via diffusion (extracellular to periplasm) | UMP [extracellular space] ⇌ UMP [periplasm] | several | - | WP_036817706.1 or WP_036818820.1 or WP_036821556.1 or WP_036822190.1 or WP_036827086.1 or WP_036827291.1 or WP_036827294.1 or WP_036829495.1 or WP_036831573.1 or WP_051901781.1 or WP_051902256.1 | -
UREAtex: Urea transport via diffusion (extracellular to periplasm) | Urea [extracellular space] ⇌ Urea [periplasm] | several | - | WP_036817706.1 or WP_036818820.1 or WP_036821556.1 or WP_036822190.1 or WP_036827086.1 or WP_036827291.1 or WP_036827294.1 or WP_036829495.1 or WP_036831573.1 or WP_051901781.1 or WP_051902256.1 | -
VALtex: L-valine transport via diffusion (extracellular to periplasm) | L-Valine [extracellular space] ⇌ L-Valine [periplasm] | several | - | WP_036817706.1 or WP_036818820.1 or WP_036821556.1 or WP_036822190.1 or WP_036822766.1 or WP_036827086.1 or WP_036827291.1 or WP_036827294.1 or WP_036829495.1 or WP_036831573.1 or WP_051901781.1 or WP_051902256.1 or WP_051902497.1 | -
XANtex: Xanthine transport via diffusion (extracellular to periplasm) | Xanthine [extracellular space] ⇌ Xanthine [periplasm] | several | - | WP_036817706.1 or WP_036818820.1 or WP_036821556.1 or WP_036822190.1 or WP_036827086.1 or WP_036827291.1 or WP_036827294.1 or WP_036829495.1 or WP_036831573.1 or WP_051901781.1 or WP_051902256.1 | -
XMPtex: XMP transport via diffusion (extracellular to periplasm) | Xanthosine 5'-phosphate [extracellular space] ⇌ Xanthosine 5'-phosphate [periplasm] | several | - | WP_036817706.1 or WP_036818820.1 or WP_036821556.1 or WP_036822190.1 or WP_036827086.1 or WP_036827291.1 or WP_036827294.1 or WP_036829495.1 or WP_036831573.1 or WP_051901781.1 or WP_051902256.1 | -
XTSNtex: Xanthosine transport via diffusion (extracellular to periplasm) | Xanthosine [extracellular space] ⇌ Xanthosine [periplasm] | several | - | WP_036817706.1 or WP_036818820.1 or WP_036821556.1 or WP_036822190.1 or WP_036827086.1 or WP_036827291.1 or WP_036827294.1 or WP_036829495.1 or WP_036831573.1 or WP_051901781.1 or WP_051902256.1 | -
XYLtex: D-xylose transport via diffusion (extracellular to periplasm) | D-Xylose [extracellular space] ⇌ D-Xylose [periplasm] | several | - | WP_036817706.1 or WP_036818820.1 or WP_036821556.1 or WP_036822190.1 or WP_036827086.1 or WP_036827291.1 or WP_036827294.1 or WP_036829495.1 or WP_036831573.1 or WP_051901781.1 or WP_051902256.1 | -
Zn2tex: Zinc (Zn+2) transport via diffusion (extracellular to periplasm) | Zinc [extracellular space] ⇌ Zinc [periplasm] | several | - | WP_036817706.1 or WP_036818820.1 or WP_036821556.1 or WP_036822190.1 or WP_036822766.1 or WP_036827086.1 or WP_036827291.1 or WP_036827294.1 or WP_036829495.1 or WP_036831573.1 or WP_051901781.1 or WP_051902256.1 or WP_051902497.1 | -